A KEGG organism pathway
Organism: Lentilactobacillus curieae (Prokaryotes > Bacteria > Bacilli > Lentilactobacillus)
Derived from the reference map by orthology, which does not show that the pathway is active here.

Reaction sequence 1:
(1) L-Glutamate => L-Glutamyl 5-phosphate. ATP + L-Glutamate <=> ADP + L-Glutamyl 5-phosphate (R00239, EC 2.7.2.11). Catalysed by glutamate 5-kinase: PL11_005210.
(2) L-Glutamyl 5-phosphate => L-Glutamate 5-semialdehyde. L-Glutamate 5-semialdehyde + Orthophosphate + NADP+ <=> L-Glutamyl 5-phosphate + NADPH + H+ (R03313, EC 1.2.1.41). Catalysed by glutamate-5-semialdehyde dehydrogenase: PL11_005205.
(3) L-Glutamate 5-semialdehyde <=> (S)-1-Pyrroline-5-carboxylate. L-Glutamate 5-semialdehyde <=> (S)-1-Pyrroline-5-carboxylate + H2O (R03314). Non-enzymatic.
(4) (S)-1-Pyrroline-5-carboxylate <=> L-Proline. L-Proline + NADP+ <=> (S)-1-Pyrroline-5-carboxylate + NADPH + H+ (R01251, EC 1.5.1.2). Catalysed by pyrroline-5-carboxylate reductase: PL11_007390.

Further reactions:
(S)-1-Pyrroline-5-carboxylate <=> L-Proline. L-Proline + NAD+ <=> (S)-1-Pyrroline-5-carboxylate + NADH + H+ (R01248, EC 1.5.1.2). Catalysed by pyrroline-5-carboxylate reductase: PL11_007390.
4-Guanidinobutanamide => 4-Guanidinobutanoate. 4-Guanidinobutanamide + H2O <=> 4-Guanidinobutanoate + Ammonia (R03180, EC 3.5.1.4). Catalysed by amidase: PL11_004785.
Agmatine => N-Carbamoylputrescine. Agmatine + H2O <=> N-Carbamoylputrescine + Ammonia (R01416, EC 3.5.3.12). Catalysed by agmatine deiminase: PL11_002935, PL11_002945.
Creatinine => N-Methylhydantoin. Creatinine + H2O <=> N-Methylhydantoin + Ammonia (R02922, EC 3.5.4.21). Catalysed by cytosine/creatinine deaminase: PL11_005080.
L-1-Pyrroline-3-hydroxy-5-carboxylate => Hydroxyproline. Hydroxyproline + NAD+ <=> L-1-Pyrroline-3-hydroxy-5-carboxylate + NADH + H+ (R03291, EC 1.5.1.2). Catalysed by pyrroline-5-carboxylate reductase: PL11_007390.
L-1-Pyrroline-3-hydroxy-5-carboxylate => Hydroxyproline. Hydroxyproline + NADP+ <=> L-1-Pyrroline-3-hydroxy-5-carboxylate + NADPH + H+ (R03293, EC 1.5.1.2). Catalysed by pyrroline-5-carboxylate reductase: PL11_007390.
Peptide => L-Proline. Peptide + H2O <=> L-Proline + Peptide (R00135, EC 3.4.11.5). Catalysed by proline iminopeptidase: PL11_005660, PL11_006010.

This pathway is Arginine and proline metabolism - Lentilactobacillus curieae.
KEGG pathway lcu00330
Class: Metabolism > Amino acid metabolism

Modules complete in this genome:
Proline biosynthesis, glutamate => proline (M00015)
